A KEGG organism pathway
Organism: Blastococcus brunescens (Prokaryotes > Bacteria > Actinomycetota > Blastococcus)
The steps and any description are KEGG's general ones. This genome's genes are matched to them by orthology.

Genes:
* U6N30_22655: MraY family glycosyltransferase [K02851; EC 2.7.8.33, 2.7.8.35]

The pathway described above: Exopolysaccharide biosynthesis - Blastococcus brunescens
KEGG pathway bbrg00543
Class: Metabolism > Glycan biosynthesis and metabolism

Extracellular polysaccharides or exopolysaccharides (EPS) are diverse macromolecules synthesized by microorganisms and secreted into the surrounding environment. Major parts of biofilms for bacterial communities are formed by exopolysaccharides, such as colonic acid, alginate, Psl polysaccharide, poly-N-acetyl-glucosamine and vibrio polysaccharide. Other examples of EPSs include amylovoran and stewartan in plant-pathogenic bacteria, as well as industrially used xanthan.
